One subsystem of EMBL GEMs Lishizhenia tianjinensis CGMCC 1 7005, a genome-scale metabolic model of Lishizhenia tianjinensis CGMCC 1 7005: 22 reactions and 21 genes.
The model file names no subsystems; reactions are grouped by the subsystem or pathway that their identifiers have in BiGG, VMH, KEGG or MetaCyc, so a group may be only a fragment of its pathway.

- L-Aspartate + GTP + IMP -> N6-(1,2-Dicarboxyethyl)-AMP + GDP + 2 H+ + Phosphate in the cytosol. Adenylosuccinate synthase (EC 6.3.4.4), encoded by WP_090246715.1.
- N6-(1,2-Dicarboxyethyl)-AMP <-> AMP + Fumarate in the cytosol. Adenylsuccinate lyase (EC 4.3.2.2), encoded by WP_090252461.1.
- (S)-2-[5-Amino-1-(5-phospho-D-ribosyl)imidazole-4-carboxamido]succinate <-> 5-Amino-1-(5-Phospho-D-ribosyl)imidazole-4-carboxamide + Fumarate in the cytosol. Adenylosuccinate lyase (EC 4.3.2.2), encoded by WP_090252461.1.
- 10-Formyltetrahydrofolate + 5-Amino-1-(5-Phospho-D-ribosyl)imidazole-4-carboxamide <-> 5-Formamido-1-(5-phospho-D-ribosyl)imidazole-4-carboxamide + 5,6,7,8-Tetrahydrofolate in the cytosol. Phosphoribosylaminoimidazolecarboxamide formyltransferase (EC 2.1.2.3), encoded by WP_090248891.1.
- H2O + IMP <-> 5-Formamido-1-(5-phospho-D-ribosyl)imidazole-4-carboxamide in the cytosol. IMP cyclohydrolase (EC 3.5.4.10), encoded by WP_090248891.1.
- 10-Formyltetrahydrofolate + N1-(5-Phospho-D-ribosyl)glycinamide <-> N2-Formyl-N1-(5-phospho-D-ribosyl)glycinamide + H+ + 5,6,7,8-Tetrahydrofolate in the cytosol. Phosphoribosylglycinamide formyltransferase (EC 2.1.2.2), encoded by WP_090247755.1.
- ATP + N2-Formyl-N1-(5-phospho-D-ribosyl)glycinamide + L-Glutamine + H2O -> ADP + 2-(Formamido)-N1-(5-phospho-D-ribosyl)acetamidine + L-Glutamate + H+ + Phosphate in the cytosol. Phosphoribosylformylglycinamidine synthase (EC 6.3.5.3), encoded by WP_090245169.1 or WP_090251787.1.
- ATP + 2-(Formamido)-N1-(5-phospho-D-ribosyl)acetamidine -> ADP + 5-amino-1-(5-phospho-D-ribosyl)imidazole + 2 H+ + Phosphate in the cytosol. Phosphoribosylaminoimidazole synthase (EC 6.3.3.1), encoded by WP_090252291.1.
- L-Aspartate + Carbamoyl phosphate -> N-Carbamoyl-L-aspartate + H+ + Phosphate in the cytosol. Aspartate carbamoyltransferase (EC 2.1.3.2), encoded by WP_090249135.1.
- (S)-Dihydroorotate + H2O <-> N-Carbamoyl-L-aspartate + H+ in the cytosol. Dihydroorotase (EC 3.5.2.3), encoded by WP_090246845.1 or WP_090248485.1.
- ATP + L-Glutamine + H2O + UTP -> ADP + CTP + L-Glutamate + 2 H+ + Phosphate in the cytosol. CTP synthase (glutamine) (EC 6.3.4.2), encoded by WP_090253267.1.
- (S)-Dihydroorotate + Ubiquinone-8 -> Orotate + Ubiquinol-8 in the cytosol. Dihydoorotic acid dehydrogenase (quinone8), encoded by WP_090253230.1.
- Orotidine 5'-phosphate + Diphosphate <-> Orotate + 5-Phospho-alpha-D-ribose 1-diphosphate in the cytosol. Orotate phosphoribosyltransferase (EC 2.4.2.10), encoded by WP_090247155.1.
- L-Glutamine + H2O + 5-Phospho-alpha-D-ribose 1-diphosphate -> L-Glutamate + Diphosphate + 5-Phospho-beta-D-ribosylamine in the cytosol. Glutamine phosphoribosyldiphosphate amidotransferase (EC 2.4.2.14), encoded by WP_090250032.1.
- ATP + Glycine + 5-Phospho-beta-D-ribosylamine <-> ADP + N1-(5-Phospho-D-ribosyl)glycinamide + H+ + Phosphate in the cytosol. Phosphoribosylglycinamide synthase (EC 6.3.4.13), encoded by WP_090251657.1.
- (S)-Dihydroorotate + Menaquinone 8 -> Menaquinol 8 + Orotate in the cytosol. Dihydroorotic acid (menaquinone-8), encoded by WP_090253230.1.
- H2O + IMP + Nicotinamide adenine dinucleotide -> H+ + Nicotinamide adenine dinucleotide - reduced + Xanthosine 5'-phosphate in the cytosol. IMP dehydrogenase (EC 1.1.1.205), encoded by WP_090249151.1.
- ATP + Ammonium + Xanthosine 5'-phosphate -> AMP + GMP + 2 H+ + Diphosphate in the cytosol. GMP synthase (EC 6.3.5.2), encoded by WP_090247309.1 or WP_090248766.1.
- DATP + GMP <-> DADP + GDP in the cytosol. Guanylate kinase  GMPdATP (EC 2.7.4.8), encoded by WP_090247715.1.
- ATP + L-Glutamine + H2O + Xanthosine 5'-phosphate -> AMP + L-Glutamate + GMP + 2 H+ + Diphosphate in the cytosol. GMP synthase (EC 6.3.5.2), encoded by WP_090247309.1 or WP_090248766.1.
- H+ + Orotidine 5'-phosphate -> CO2 + UMP in the cytosol. Orotidine-5'-phosphate decarboxylase (EC 4.1.1.23), encoded by WP_090252281.1.
- 5-amino-1-(5-phospho-D-ribosyl)imidazole-4-carboxylate + L-Aspartate + ATP -> (S)-2-[5-Amino-1-(5-phospho-D-ribosyl)imidazole-4-carboxamido]succinate + ADP + H+ + Phosphate in the cytosol. Phosphoribosylaminoimidazolesuccinocarboxamide synthase (EC 6.3.2.6), encoded by WP_090248764.1.

Genes: WP_090252461.1, WP_090246715.1, WP_090248891.1, WP_090249135.1, WP_090253267.1, WP_090253230.1, WP_090246845.1, WP_090248485.1, WP_090247755.1, WP_090247715.1, WP_090250032.1, WP_090247309.1, WP_090248766.1, WP_090249151.1, WP_090252281.1, WP_090247155.1, WP_090251657.1, WP_090252291.1, WP_090248764.1, WP_090245169.1, WP_090251787.1

Subsystem: Purine and Pyrimidine Biosynthesis